Organism: Halovenus carboxidivorans. Proteins placed by automatic annotation (unreviewed entries).

Other members. Genes: GRX03_06860 (A0A6B0T0G8)

Pathway: L-cysteine biosynthesis (amino-acid biosynthesis) in Halovenus carboxidivorans.
